Polypeptide chain elongation in Harpegnathos saltator

Class: Protein biosynthesis. Proteins placed by automatic annotation (unreviewed entries).

Other members. Genes: EAI_02406 (E2B601)
